# Lipid metabolism > lipid trafficking > endoplasmic reticulum-plastid lipid transfer

Organism: Spirodela polyrhiza
Source: MapMan bin assignment (MapMan store resource 545)

Lipid metabolism > lipid trafficking > endoplasmic reticulum-plastid lipid transfer > phospholipid transverse translocation (12):
- spipo3g0006300
- spipo21g0026800
- spipo19g0037400
- spipo3g0014100
- spipo13g0057700
- spipo17g0034700
- spipo0g0070500
- spipo11g0008600
- spipo3g0006200
- spipo19g0019500
- spipo9g0010100
- spipo32g0011200

Lipid metabolism > lipid trafficking > endoplasmic reticulum-plastid lipid transfer > TGD lipid importer complex (3):
spipo17g0022300, spipo4g0067700, spipo22g0037300

Lipid metabolism > lipid trafficking > endoplasmic reticulum-plastid lipid transfer > long-chain acyl-CoA synthetase (LACS9) (2):
spipo13g0009500 spipo7g0043300

Identifier: 5.7.3
Parent bin: Lipid metabolism > lipid trafficking
Child terms with annotated genes: Lipid metabolism > lipid trafficking > endoplasmic reticulum-plastid lipid transfer > phospholipid transverse translocation (12); Lipid metabolism > lipid trafficking > endoplasmic reticulum-plastid lipid transfer > TGD lipid importer complex (3); Lipid metabolism > lipid trafficking > endoplasmic reticulum-plastid lipid transfer > long-chain acyl-CoA synthetase (LACS9) (2)
